Propanoyl-CoA degradation in Falsiruegeria litorea R37

Class: Metabolic intermediate metabolism. Proteins placed by automatic annotation (unreviewed entries).

Sub-pathway: succinyl-CoA from propanoyl-CoA
Step 1 of 3: propionyl-CoA carboxylase (EC 6.4.1.3). Genes: accA1_1 (TRL7639_01373, A0A1Y5S5Q6)
  propanoyl-CoA + hydrogencarbonate + ATP = (S)-methylmalonyl-CoA + ADP + phosphate + H(+) [RHEA:23720]
